A KEGG organism pathway
Organism: Ustilaginoidea virens (Eukaryotes > Fungi > Ascomycetes > Sordariomycetes)
The steps and any description are KEGG's general ones. This genome's genes are matched to them by orthology.
Only part of this genome's gene assignments is listed here.

Reactions:
- Cephalosporin C => (7R)-7-(5-Carboxy-5-oxopentanoyl)aminocephalosporinate. Cephalosporin C + H2O + Oxygen <=> (7R)-7-(5-Carboxy-5-oxopentanoyl)aminocephalosporinate + Ammonia + Hydrogen peroxide (R07400, EC 1.4.3.3). Catalysed by D-amino-acid oxidase: UV8b_04468 (66065246).

The pathway described above: Penicillin and cephalosporin biosynthesis - Ustilaginoidea virens
KEGG pathway uvi00311
Class: Metabolism > Biosynthesis of other secondary metabolites
